PlantSEED subsystem: Carboxylate transport

Organism: Citrus sinensis. PlantSEED functional roles with their genes and reactions; genes were assigned by protein similarity to curated Arabidopsis enzymes.

Mitochondrial pyruvate carrier (TC 2.A.105)
  genes: orange1.1g033775m, orange1.1g032596m
  Pyruvate [outside] + H+ [outside] <=> Pyruvate [inside] + H+ [inside]

Class: Central Carbon; Transport